UMP biosynthesis via de novo pathway in Candidatus Photodesmus katoptron Akat1

Class: Pyrimidine metabolism. Proteins placed by automatic annotation (unreviewed entries).

Sub-pathway: (S)-dihydroorotate from bicarbonate
Step 1 of 3: carbamoyl-phosphate synthase (glutamine-hydrolyzing) (EC 6.3.5.5); glutaminase (EC 3.5.1.2). Genes: carA (O1U_0171, S3DGX0)
  hydrogencarbonate + L-glutamine + 2 ATP + H2O = carbamoyl phosphate + L-glutamate + 2 ADP + phosphate + 2 H(+) [RHEA:18633]
  L-glutamine + H2O = L-glutamate + NH4(+) [RHEA:15889]
Step 1 of 3: carbamoyl-phosphate synthase (glutamine-hydrolyzing) (EC 6.3.5.5); carbamoyl-phosphate synthase (ammonia) (EC 6.3.4.16). Genes: carB (O1U_0170, S3E0L0)
  hydrogencarbonate + L-glutamine + 2 ATP + H2O = carbamoyl phosphate + L-glutamate + 2 ADP + phosphate + 2 H(+) [RHEA:18633]
  hydrogencarbonate + NH4(+) + 2 ATP = carbamoyl phosphate + 2 ADP + phosphate + 2 H(+) [RHEA:18029]
Step 2 of 3: aspartate carbamoyltransferase (EC 2.1.3.2). Genes: pyrB (O1U_0776, S3EH22)
  carbamoyl phosphate + L-aspartate = N-carbamoyl-L-aspartate + phosphate + H(+) [RHEA:20013]
Step 3 of 3: dihydroorotase (EC 3.5.2.3). Genes: pyrC (O1U_0735, S3DG82)
  (S)-dihydroorotate + H2O = N-carbamoyl-L-aspartate + H(+) [RHEA:24296]

Sub-pathway: orotate from (S)-dihydroorotate (quinone route)
Step 1 of 1: dihydroorotate dehydrogenase (quinone) (EC 1.3.5.2). Genes: pyrD (O1U_0061, S3DGM1)
  (S)-dihydroorotate + a quinone = orotate + a quinol [RHEA:30187]

Sub-pathway: UMP from orotate
Step 1 of 2: orotate phosphoribosyltransferase (EC 2.4.2.10). Genes: pyrE (O1U_0764, S3DZS0)
  orotidine 5'-phosphate + diphosphate = orotate + 5-phospho-alpha-D-ribose 1-diphosphate [RHEA:10380]
Step 2 of 2: orotidine-5'-phosphate decarboxylase (EC 4.1.1.23). Genes: pyrF (O1U_0081, S3DGN5)
  orotidine 5'-phosphate + H(+) = UMP + CO2 [RHEA:11596]
